Protein homeostasis > ubiquitin-proteasome system > ubiquitin-fold protein conjugation > UFM conjugation > ubiquitin-fold protein (UFM)
Olea europaea, MapMan bin assignment (PLAZA 5.0)

Identifier: 19.2.2.6.1
Parent bin: Protein homeostasis > ubiquitin-proteasome system > ubiquitin-fold protein conjugation > UFM conjugation

Genes assigned to this bin (4):
- Oeu050252.1
- Oeu026729.1
- Oeu062544.1
- Oeu050889.1
